Purine nucleoside salvage in Clostridium kluyveri DSM 555

Class: Purine metabolism. Proteins placed by automatic annotation (unreviewed entries).

Member: purine-nucleoside phosphorylase (EC 2.4.2.1). Genes: punA (CKL_1608, A5N8L9)
  a purine 2'-deoxy-D-ribonucleoside + phosphate = a purine nucleobase + 2-deoxy-alpha-D-ribose 1-phosphate [RHEA:36431]
